AGORA2 Peptoniphilus obesi ph1: Pentose phosphate pathway
Organism: Peptoniphilus obesi ph1
11 reactions and 9 genes.
Reactions are grouped by the subsystem they have in other AGORA2 strains.

1. Deoxyribokinase (DRBK), EC 2.7.1.15
   ATP + 2-deoxy-D-ribose -> 2-deoxy-D-ribose 5-phosphate(2-) + ADP + proton  (cytoplasm)
   Genes: HGPB_RS07915

2. 2-Deoxy-D-ribose-5-phosphate acetaldehyde-lyase (DRPAr), EC 4.1.2.4
   2-deoxy-D-ribose 5-phosphate(2-) <-> Acetaldehyde + Glyceraldehyde 3-phosphate  (cytoplasm)
   Genes: HGPB_RS03765

3. Transaldolase (TALA), EC 2.2.1.2
   Glyceraldehyde 3-phosphate + Sedoheptulose 7-phosphate <-> D-Erythrose 4-phosphate + D-Fructose 6-phosphate  (cytoplasm)
   Genes: HGPB_RS00190

4. Sedoheptulose 1,7-bisphosphate D-glyceraldehyde-3-phosphate-lyase (FBA3), EC 4.1.2.13
   Sedoheptulose 1,7-bisphosphate <-> Dihydroxyacetone phosphate + D-Erythrose 4-phosphate  (cytoplasm)
   Genes: HGPB_RS08380

5. Transketolase (TKT2), EC 2.2.1.1
   D-Erythrose 4-phosphate + D-xylulose 5-phosphate(2-) <-> D-Fructose 6-phosphate + Glyceraldehyde 3-phosphate  (cytoplasm)
   Genes: HGPB_RS01985

6. Transketolase (TKT1), EC 2.2.1.1
   alpha-D-Ribose 5-phosphate + D-xylulose 5-phosphate(2-) <-> Glyceraldehyde 3-phosphate + Sedoheptulose 7-phosphate  (cytoplasm)
   Genes: HGPB_RS01985

7. ATPSedoheptulose 7-phosphate 1-phosphotransferase (PFK_3), EC 2.7.1.11
   ATP + Sedoheptulose 7-phosphate -> ADP + proton + Sedoheptulose 1,7-bisphosphate  (cytoplasm)
   Genes: HGPB_RS07925

8. Ribokinase (RBK), EC 2.7.1.15
   ATP + D-ribose -> ADP + proton + alpha-D-Ribose 5-phosphate  (cytoplasm)
   Genes: HGPB_RS07915

9. Phosphoribosylpyrophosphate Synthetase (PRPPS), EC 2.7.6.1
   ATP + alpha-D-Ribose 5-phosphate <-> AMP + proton + 5-Phospho-alpha-D-ribose 1-diphosphate  (cytoplasm)
   Genes: HGPB_RS06445

10. Ribose-5-Phosphate Isomerase (RPI), EC 5.3.1.6
   alpha-D-Ribose 5-phosphate <-> D-ribulose 5-phosphate(2-)  (cytoplasm)
   Genes: HGPB_RS07830

11. Ribulose 5-Phosphate 3-Epimerase (RPE), EC 5.1.3.1
   D-ribulose 5-phosphate(2-) <-> D-xylulose 5-phosphate(2-)  (cytoplasm)
   Genes: HGPB_RS00275

Genes: HGPB_RS07915, HGPB_RS03765, HGPB_RS08380, HGPB_RS07925, HGPB_RS06445, HGPB_RS00275, HGPB_RS07830, HGPB_RS00190, HGPB_RS01985